L-methionine degradation II in Candidatus Heritagella intestinalis
Subsystem of SRR22360834_bin.10 (ParkinsonLab/Chicken_microbiome), a genome-scale metabolic model of Candidatus Heritagella intestinalis. It holds 4 reactions and 1 gene.

1. L-methionine methanethiol-lyase (deaminating;2-oxobutanoate-forming) (rxn00456_c0), EC 4.4.1.11
   H2O + L-Methionine -> NH3 + MTTL + 2-Oxobutyrate  (cytosol)
   Genes: k141_88923_520_1782
   KEGG R00654; MetaNetX MNXR101474

2. Selenomethionine methanethiol-lyase (deaminating) (rxn03263_c0), EC 4.4.1.11
   H2O + Selenomethionine <-> NH3 + 2-Oxobutyrate + Methaneselenol  (cytosol)
   Genes: k141_88923_520_1782
   KEGG R04770; MetaNetX MNXR109104

3. L-methionine methanethiol-lyase (rxn14359_c0), EC 4.4.1.11
   L-Methionine <-> MTTL + 2-Aminobut-2-enoate  (cytosol)
   Genes: k141_88923_520_1782
   KEGG R08635; MetaNetX MNXR112155

4. 2-Aminobut-2-enoate aminohydrolase (spontaneous) (rxn14167_c0), EC 4.4.1.11
   H2O + 2-Aminobut-2-enoate -> NH3 + 2-Oxobutyrate  (cytosol)
   Genes: k141_88923_520_1782
   KEGG R08637; MetaNetX MNXR112157